AGORA2 Advenella mimigardefordensis DPN7: Purine catabolism
Organism: Advenella mimigardefordensis DPN7
8 reactions and 8 genes.

reaction | equation | compartment | EC | gene rule | PMID
5AIZCDC: 5aizc decarboxylase | 5-amino-1-(5-phospho-D-ribosyl)imidazole-4-carboxylate + H+ -> 5-amino-1-(5-phospho-D-ribosyl)imidazole + CO2 | cytosol | 4.1.1.21 | (MIM_RS14530 and MIM_RS14525) or MIM_RS14525 or MIM_RS14530 | -
ADA: Adenosine Deaminase | Adenosine + H2O + H+ -> Inosine + Ammonium | cytosol | 3.5.4.4 | MIM_RS15840 | -
ALLTN: allantoinase | Allantoin + H2O -> allantoate + H+ | cytosol | 3.5.2.5 | MIM_RS09800 | -
NTD11: 5-Nucleotidase (IMP) | H2O + IMP -> Inosine + phosphate | cytosol | 3.1.3.5, 3.1.3.99 | MIM_RS19000 | -
URDGLYCD: ureidoglycolate dehydrogenase | NAD+ + (-)-Ureidoglycolate -> H+ + NADH + Oxalureate | cytosol | 1.1.1.154 | MIM_RS14740 | -
URDGLYCR: (S)-urdglyc[c]:nad[c]P+ oxidoreductase | NADP+ + (-)-Ureidoglycolate <-> H+ + NADPH + Oxalureate | cytosol | 1.1.1.154 | MIM_RS14740 | -
XPPTr: Xanthine phosphoribosyltransferase, reversible | Diphosphate + Xanthosine 5-phosphate <-> 5-Phospho-alpha-D-ribose 1-diphosphate + Xanthine | cytosol | 2.4.2.22, 2.4.2.8 | MIM_RS09490 | -
r0502: Xanthine:NAD+ Oxidoreductase | H2O + NAD+ + Xanthine -> H+ + NADH + Urate | cytosol | 1.17.1.4 | unknown genes and MIM_RS18180 | -